Regulon: MELO3C006863 targets
Species: Cucumis melo
Database: PlantRegMap
Method: promoter scan with the factor's binding motif, no further support

Genes with the motif in their promoter (637):
MELO3C012078, MELO3C016261, MELO3C026107, MELO3C016774, MELO3C015401, MELO3C025927, MELO3C007396, MELO3C017569, MELO3C009303, MELO3C003238, MELO3C008180, MELO3C007409, MELO3C010974, MELO3C025775, MELO3C009208, MELO3C006972, MELO3C019274, MELO3C024310, MELO3C012786, MELO3C006789, MELO3C009423, MELO3C027235, MELO3C017122, MELO3C017733, MELO3C025979,
MELO3C016499, MELO3C010929, MELO3C016423, MELO3C023480, MELO3C002673, MELO3C013374, MELO3C017581, MELO3C022701, MELO3C012227, MELO3C010301, MELO3C020290, MELO3C022346, MELO3C015059, MELO3C025165, MELO3C025313, MELO3C023195, MELO3C021940, MELO3C018473, MELO3C025811, MELO3C007151, MELO3C012527, MELO3C003390, MELO3C019272, MELO3C019363, MELO3C002940,
MELO3C015474, MELO3C011394, MELO3C002111, MELO3C014258, MELO3C001842, MELO3C007702, MELO3C025478, MELO3C008132, MELO3C026106, MELO3C023188, MELO3C023827, MELO3C026634, MELO3C009146, MELO3C012154, MELO3C024192, MELO3C004441, MELO3C011585, MELO3C001748, MELO3C012965, MELO3C024337, MELO3C024298, MELO3C014629, MELO3C010751, MELO3C009468, MELO3C005275,
MELO3C025208, MELO3C018309, MELO3C006260, MELO3C025943, MELO3C016883, MELO3C012341, MELO3C003956, MELO3C012725, MELO3C027320, MELO3C017588, MELO3C007480, MELO3C012357, MELO3C022905, MELO3C018211, MELO3C002264, MELO3C012239, MELO3C002110, MELO3C007431, MELO3C024758, MELO3C007316, MELO3C009334, MELO3C007390, MELO3C017198, MELO3C024570, MELO3C026293,
MELO3C007768, MELO3C026528, MELO3C012054, MELO3C017521, MELO3C005829, MELO3C018930, MELO3C016980, MELO3C016808, MELO3C014779, MELO3C001927, MELO3C009630, MELO3C007831, MELO3C006401, MELO3C008976, MELO3C006935, MELO3C014001, MELO3C005992, MELO3C018554, MELO3C025608, MELO3C026177, MELO3C020266, MELO3C000117, MELO3C023810, MELO3C007419, MELO3C014085,
MELO3C025906, MELO3C020710, MELO3C025971, MELO3C020344, MELO3C018494, MELO3C012933, MELO3C012461, MELO3C008837, MELO3C007814, MELO3C024580, MELO3C010497, MELO3C021958, MELO3C025587, MELO3C006430, MELO3C013254, MELO3C009347, MELO3C021513, MELO3C010029, MELO3C017030, MELO3C026847, MELO3C018025, MELO3C000068, MELO3C004948, MELO3C002253, MELO3C022302,
MELO3C003752, MELO3C010925, MELO3C013552, MELO3C023670, MELO3C012576, MELO3C019641, MELO3C013772, MELO3C013287, MELO3C019592, MELO3C020556, MELO3C012015, MELO3C015287, MELO3C002022, MELO3C026091, MELO3C013391, MELO3C022520, MELO3C025206, MELO3C008535, MELO3C024024, MELO3C015407, MELO3C011109, MELO3C013368, MELO3C014778, MELO3C016461, MELO3C007197,
MELO3C026668, MELO3C009247, MELO3C026216, MELO3C016144, MELO3C005866, MELO3C020288, MELO3C010211, MELO3C026550, MELO3C021383, MELO3C003379, MELO3C006658, MELO3C017561, MELO3C007892, MELO3C009191, MELO3C021487, MELO3C002654, MELO3C019705, MELO3C007778, MELO3C019814, MELO3C003735, MELO3C024459, MELO3C019231, MELO3C010007, MELO3C003856, MELO3C009972,
MELO3C018771, MELO3C002085, MELO3C014073, MELO3C011936, MELO3C021371, MELO3C005262, MELO3C013881, MELO3C010375, MELO3C024122, MELO3C006368, MELO3C012876, MELO3C016239, MELO3C021329, MELO3C003181, MELO3C007559, MELO3C000715, MELO3C009556, MELO3C025580, MELO3C000100, MELO3C009708, MELO3C017671, MELO3C011754, MELO3C017862, MELO3C013544, MELO3C005659,
MELO3C009567, MELO3C009713, MELO3C013163, MELO3C015029, MELO3C019980, MELO3C001220, MELO3C018402, MELO3C026590, MELO3C010234, MELO3C008099, MELO3C005363, MELO3C011968, MELO3C017824, MELO3C010279, MELO3C013583, MELO3C026788, MELO3C002096, MELO3C017071, MELO3C007822, MELO3C010692, MELO3C000500, MELO3C022636, MELO3C012467, MELO3C010135, MELO3C018605,
MELO3C011501, MELO3C025191, MELO3C019803, MELO3C006678, MELO3C012434, MELO3C010462, MELO3C008309, MELO3C003906, MELO3C008154, MELO3C024383, MELO3C006955, MELO3C009115, MELO3C019083, MELO3C002020, MELO3C010325, MELO3C001672, MELO3C010095, MELO3C019206, MELO3C019949, MELO3C002413, MELO3C013708, MELO3C002319, MELO3C009626, MELO3C021573, MELO3C010601,
MELO3C006827, MELO3C015541, MELO3C025879, MELO3C013395, MELO3C024290, MELO3C022030, MELO3C022648, MELO3C013353, MELO3C007601, MELO3C016764, MELO3C015800, MELO3C013522, MELO3C011317, MELO3C009270, MELO3C013136, MELO3C016886, MELO3C016540, MELO3C008668, MELO3C024384, MELO3C008944, MELO3C008623, MELO3C019568, MELO3C012216, MELO3C007596, MELO3C014752,
MELO3C009952, MELO3C010423, MELO3C007389, MELO3C001964, MELO3C027389, MELO3C002696, MELO3C013938, MELO3C007658, MELO3C024585, MELO3C025907, MELO3C026471, MELO3C025490, MELO3C007384, MELO3C006344, MELO3C015496, MELO3C021666, MELO3C018837, MELO3C005956, MELO3C016962, MELO3C006769, MELO3C022011, MELO3C020021, MELO3C020396, MELO3C013887, MELO3C012322,
MELO3C015180, MELO3C020583, MELO3C001481, MELO3C015196, MELO3C004443, MELO3C021395, MELO3C009771, MELO3C006418, MELO3C022926, MELO3C015257, MELO3C002165, MELO3C019326, MELO3C015661, MELO3C016729, MELO3C003036, MELO3C010226, MELO3C019441, MELO3C018729, MELO3C005666, MELO3C008755, MELO3C004286, MELO3C013872, MELO3C009745, MELO3C020877, MELO3C021607,
MELO3C013367, MELO3C021346, MELO3C025878, MELO3C007674, MELO3C024883, MELO3C025505, MELO3C006419, MELO3C016811, MELO3C026187, MELO3C011005, MELO3C019723, MELO3C023551, MELO3C018934, MELO3C018845, MELO3C016893, MELO3C010808, MELO3C007961, MELO3C026207, MELO3C019930, MELO3C013654, MELO3C009845, MELO3C009251, MELO3C024466, MELO3C013523, MELO3C017220,
MELO3C010441, MELO3C019175, MELO3C005348, MELO3C009721, MELO3C013189, MELO3C027006, MELO3C026428, MELO3C022120, MELO3C011913, MELO3C004753, MELO3C007335, MELO3C020873, MELO3C016952, MELO3C023370, MELO3C009020, MELO3C006178, MELO3C015046, MELO3C009038, MELO3C018237, MELO3C002891, MELO3C009304, MELO3C016824, MELO3C012590, MELO3C010828, MELO3C006090,
MELO3C016075, MELO3C002822, MELO3C021579, MELO3C014074, MELO3C007036, MELO3C023875, MELO3C023374, MELO3C003692, MELO3C018132, MELO3C009172, MELO3C017215, MELO3C026545, MELO3C006160, MELO3C024213, MELO3C002464, MELO3C009148, MELO3C021966, MELO3C020291, MELO3C014911, MELO3C022960, MELO3C012575, MELO3C012792, MELO3C005036, MELO3C022347, MELO3C023640,
MELO3C002128, MELO3C008081, MELO3C010042, MELO3C003882, MELO3C012256, MELO3C011332, MELO3C007984, MELO3C008478, MELO3C026307, MELO3C007091, MELO3C010756, MELO3C003010, MELO3C020033, MELO3C009603, MELO3C012650, MELO3C013215, MELO3C025450, MELO3C015705, MELO3C014269, MELO3C012959, MELO3C006075, MELO3C019342, MELO3C006488, MELO3C021576, MELO3C005123,
MELO3C003382, MELO3C024945, MELO3C007650, MELO3C003559, MELO3C019084, MELO3C016172, MELO3C009136, MELO3C017197, MELO3C011280, MELO3C006936, MELO3C023728, MELO3C018657, MELO3C020414, MELO3C014420, MELO3C026265, MELO3C005920, MELO3C023142, MELO3C001754, MELO3C018937, MELO3C008932, MELO3C010496, MELO3C014241, MELO3C006109, MELO3C014134, MELO3C015186,
MELO3C003101, MELO3C008968, MELO3C005955, MELO3C003217, MELO3C010407, MELO3C013914, MELO3C011192, MELO3C013397, MELO3C011065, MELO3C008134, MELO3C008538, MELO3C007259, MELO3C010643, MELO3C014798, MELO3C013862, MELO3C021705, MELO3C018005, MELO3C008214, MELO3C018744, MELO3C022619, MELO3C007312, MELO3C026461, MELO3C003164, MELO3C019373, MELO3C012599,
MELO3C016625, MELO3C017316, MELO3C005206, MELO3C002275, MELO3C017497, MELO3C007840, MELO3C002091, MELO3C008110, MELO3C003199, MELO3C008497, MELO3C020538, MELO3C008275, MELO3C025590, MELO3C011287, MELO3C009873, MELO3C019850, MELO3C016247, MELO3C012217, MELO3C007692, MELO3C010952, MELO3C001682, MELO3C010053, MELO3C017383, MELO3C011397, MELO3C004219,
MELO3C026021, MELO3C015572, MELO3C003317, MELO3C010698, MELO3C011092, MELO3C002130, MELO3C008518, MELO3C023181, MELO3C022250, MELO3C005809, MELO3C016788, MELO3C016574, MELO3C021309, MELO3C005587, MELO3C004657, MELO3C018607, MELO3C026103, MELO3C012522, MELO3C014413, MELO3C023694, MELO3C002345, MELO3C009035, MELO3C007413, MELO3C020042, MELO3C005110,
MELO3C024772, MELO3C006547, MELO3C011945, MELO3C017562, MELO3C003555, MELO3C013527, MELO3C007597, MELO3C022597, MELO3C003921, MELO3C007662, MELO3C016711, MELO3C004466, MELO3C011078, MELO3C023456, MELO3C026108, MELO3C018852, MELO3C003154, MELO3C008219, MELO3C002653, MELO3C015158, MELO3C005795, MELO3C017799, MELO3C006554, MELO3C024763, MELO3C005732,
MELO3C006744, MELO3C005407, MELO3C003252, MELO3C022381, MELO3C004244, MELO3C020244, MELO3C002827, MELO3C011299, MELO3C015616, MELO3C017314, MELO3C013096, MELO3C008597, MELO3C026769, MELO3C026792, MELO3C009365, MELO3C021930, MELO3C025139, MELO3C017731, MELO3C003292, MELO3C015922, MELO3C017959, MELO3C015049, MELO3C022973, MELO3C006908, MELO3C025573,
MELO3C005172, MELO3C022870, MELO3C003397, MELO3C006829, MELO3C024950, MELO3C008521, MELO3C026639, MELO3C002259, MELO3C013739, MELO3C014231, MELO3C026476, MELO3C010946, MELO3C020057, MELO3C017002, MELO3C017117, MELO3C007810, MELO3C011163, MELO3C014996, MELO3C010463, MELO3C020387, MELO3C015469, MELO3C021789, MELO3C010227, MELO3C025628, MELO3C023593,
MELO3C002823, MELO3C024525, MELO3C014532, MELO3C002984, MELO3C025385, MELO3C012194, MELO3C005455, MELO3C027414, MELO3C026500, MELO3C021188, MELO3C014239, MELO3C013330
